Porphyrin and chlorophyll metabolism in Senegalia massiliensis
Subsystem of 1720316.4 (emmamglass/ProbioticsAndWomensHealth), a genome-scale metabolic model of Senegalia massiliensis. It holds 40 reactions and 48 genes.
The model file names no subsystems; reactions are grouped by the subsystem or pathway that their identifiers have in BiGG, VMH, KEGG or MetaCyc, so a group may be only a fragment of its pathway.
The model names genes by KEGG entries, such as ddf:DEFDS_2032. These are probably homologs, not this organism's own genes.

- 2 S-Adenosyl-L-methionine + CoproporphyrinogenIII <=> 2 L-Methionine + ProtoporphyrinogenIX + 2 5'-Deoxyadenosine + 2 CO2 in the cytosol. Coproporphyrinogen-Iii:S-Adenosyl-L-Methionine Oxidoreductase(Decarboxylating) (EC 1.3.98.3, 1.3.99.22), encoded by ddf:DEFDS_2032 or ctae:BGI42_04245 or tbm:BK010_05350 or drm:Dred_2881 or cad:Curi_c18310.
- Precorrin 3B + S-Adenosyl-L-methionine <=> Precorrin 4 + S-Adenosyl-homocysteine + 2 H+ in the cytosol. S-Adenosyl-L-methionine:precorrin-3B C17-methyltransferase (EC 2.1.1.131), encoded by spoa:EQM13_01820 or fva:FV113G1_14560.
- 2 S-Adenosyl-L-methionine + UroporphyrinogenIII <=> Precorrin 2 + 2 S-Adenosyl-homocysteine + H+ in the cytosol. Uroporphyrinogen Methyltransferase (EC 2.1.1.107), encoded by cdc:CD196_3196.
- Precorrin 4 + S-Adenosyl-L-methionine <=> Precorrin 5 + S-Adenosyl-homocysteine + H+ in the cytosol. S-adenosyl-L-methionine:precorrin-4 C11 methyltransferase (EC 2.1.1.133), encoded by str:Sterm_1013.
- Cobalt-precorrin 4 + S-Adenosyl-L-methionine <=> Cobalt-precorrin 5 + S-Adenosyl-homocysteine in the cytosol. Precorrin-4 C11-Methyltransferase (EC 2.1.1.133), encoded by str:Sterm_1013.
- Cobalt-precorrin 3 + S-Adenosyl-L-methionine <=> Cobalt-precorrin 4 + S-Adenosyl-homocysteine + H+ in the cytosol. precorrin-3B C17-methyltransferase (EC 2.1.1.131), encoded by spoa:EQM13_01820 or fva:FV113G1_14560.
- S-Adenosyl-L-methionine + Precorrin 2 <=> Precorrin 3A + S-Adenosyl-homocysteine + H+ in the cytosol. S-Adenosyl-L-methionine:precorrin-4 C20-methyltransferase (EC 2.1.1.130), encoded by spoa:EQM13_01805.
- S-Adenosyl-L-methionine + Cobalt-precorrin 2 <=> Cobalt-factor III + S-Adenosyl-homocysteine + H+ in the cytosol. S-adenosyl-L-methionine:cobalt-factor-II C20-methyltransferase (EC 2.1.1.151), encoded by spoa:EQM13_01805.
- Cobalt-precorrin 5B + S-Adenosyl-L-methionine <=> Cobalt-precorrin 6 + S-Adenosyl-homocysteine + H+ in the cytosol. S-Adenosyl-L-Methionine:Cobalt-Precorrin-5B (C1)-Methyltransferase (EC 2.1.1.195), encoded by spoa:EQM13_01790 or shi:Shel_21220 or pth:PTH_0951 or fpa:FPR_29210 or fpr:FP2_02770.
- NADPH + 2 H+ + Cobalt-precorrin 6 <=> Cobalt-precorrin 6B + NADP in the cytosol. precorrin-6A reductase (EC 1.3.1.54), encoded by spoa:EQM13_01825.
- H2O + Cobalt-precorrin 5 <=> H+ + Acetaldehyde + Cobalt-precorrin 5B in the cytosol. Cobalt-Precorrin5A Hydrolase (EC 3.7.1.12), encoded by cazo:G3A45_03385.
- NAD + Precorrin 2 <=> NADH + 2 H+ + Sirohydrochlorin in the cytosol. S-Adenosyl-L-methionine:uroporphyrin-III C-methyltransferase (EC 1.3.1.76), encoded by cbn:CbC4_2013.
- Co2+ + Sirohydrochlorin <=> Cobalt-precorrin 2 + 2 H+ in the cytosol. Anaerobic Cobalt Chelatase (EC 4.99.1.3), encoded by kal:KALB_1452 or lgo:JCM16774_2166.
- Fe2+ + Sirohydrochlorin <=> Siroheme + 2 H+ in the cytosol. Sirohydrochlorin Ferrochelatase (EC 4.99.1.4), encoded by cbn:CbC4_2013 or salq:SYNTR_1652.
- 2 Bilirubin + O2 => 2 Biliverdin + 2 H2O in the cytosol. Bilirubin:oxygen oxidoreductase (EC 1.3.3.5), encoded by pue:FV140_01735.
- Cobalt-precorrin 8 <=> Cobyrinate + H+ in the cytosol. precorrin-8X methylmutase (EC 5.4.1.2, 5.4.99.60), encoded by spoa:EQM13_01785.
- 2 H2O + 2 ATP + 2 L-Glutamine + Cobyrinate <=> Cob(II)yrinate diamide + 2 ADP + 2 Phosphate + 2 L-Glutamate + 2 H+ in the cytosol. Cobyrinate:L-Glutamine Amido-Ligase (Adp-Forming) (EC 6.3.5.11), encoded by spoa:EQM13_01775.
- Adenosyl cobyrinate diamide + 4 H2O + 4 ATP + 4 L-Glutamine <=> Adenosylcobyric acid + 4 ADP + 4 Phosphate + 4 L-Glutamate + 4 H+ in the cytosol. adenosylcobyric acid synthase (glutamine-hydrolysing) (EC 6.3.5.10), encoded by cbar:PATL70BA_0701.
- 2 H2O + 2 ATP + 2 L-Glutamine + Hydrogenobyrinate <=> Hydrogenobyrinate diamide + 2 ADP + 2 Phosphate + 2 L-Glutamate + 2 H+ in the cytosol. rxn06887 (EC 6.3.5.9), encoded by spoa:EQM13_01775.
- (R)-1-Aminopropan-2-yl phosphate + ATP + Adenosylcobyric acid <=> Adenosyl cobinamide phosphate + ADP + Phosphate + H+ in the cytosol. Adenosylcobinamide-Phosphate Synthase (EC 6.3.1.10), encoded by thv:ADU37_CDS17790 or cad:Curi_c05770.
- GTP + Adenosyl cobinamide <=> GDP + H+ + Adenosyl cobinamide phosphate in the cytosol. rxn04413 (EC 2.7.1.156), encoded by adg:Adeg_1704 or aoe:Clos_2210.
- GTP + Adenosyl cobinamide phosphate <=> Adenosylcobinamide-GDP + PPi in the cytosol. Adenosyl cobinamide phosphate guanyltransferase (EC 2.7.7.62), encoded by adg:Adeg_1704 or aoe:Clos_2210.
- alpha-Ribazole + Adenosylcobinamide-GDP <=> Calomide + H+ + GMP in the cytosol. Cobs (EC 2.7.8.26), encoded by cad:Curi_c05800.
- Cbl + ATP <=> Calomide + Triphosphate in the cytosol. Atp:Cob(I)Alamin Co-Beta-Adenosyltransferase (EC 2.5.1.17), encoded by gfe:Gferi_02090 or cazo:G3A45_04990 or salx:SALLE_v1c00930 or cbar:PATL70BA_2496.
- Cobinamide + ATP <=> Adenosyl cobinamide + Triphosphate in the cytosol. ATP:cobinamide Cobeta-adenosyltransferase (EC 2.5.1.17), encoded by gfe:Gferi_02090 or cazo:G3A45_04990 or salx:SALLE_v1c00930.
- Cob(I)yrinate diamide + ATP <=> Adenosyl cobyrinate diamide + Triphosphate in the cytosol. ATP:cob(I)yrinic acid-a,c-diamide Cobeta-adenosyltransferase (EC 2.5.1.17), encoded by gfe:Gferi_02090 or cazo:G3A45_04990 or salx:SALLE_v1c00930.
- 1-Aminopropan-2-ol + ATP + Adenosylcobyric acid <=> ADP + Phosphate + H+ + Adenosyl cobinamide in the cytosol. adenosylcobyric acid:(R)-1-aminopropan-2-ol ligase (ADP-forming) (EC 6.3.1.10), encoded by thv:ADU37_CDS17790 or cad:Curi_c05770.
- Adenosyl cobinamide + ATP <=> Adenosyl cobinamide phosphate + ADP + H+ in the cytosol. Adenosyl cobinamide kinase (EC 2.7.1.156), encoded by adg:Adeg_1704 or aoe:Clos_2210.
- Precorrin 8 + 3 H+ <=> Hydrogenobyrinate in the cytosol. Precorrin 8X 11,12-methylmutase (EC 5.4.1.2, 5.4.99.61), encoded by spoa:EQM13_01785.
- Precorrin 6B + NADP <=> Precorrin 6A + NADPH + H+ in the cytosol. precorrin-6Y:NADP+ oxidoreductase (EC 1.3.1.54), encoded by spoa:EQM13_01825.
- Mg + Protoporphyrin + H2O + ATP <=> Mg-protoporphyrin IX + ADP + Phosphate + 3 H+ in the cytosol. Magnesium-protoporphyrin IX chelatase (EC 6.6.1.1), encoded by tid:Thein_1998 or mka:MK0192.
- alpha-Ribazole 5'-phosphate + H2O => alpha-Ribazole + Phosphate in the cytosol. alpha-ribazole 5-phosphate phosphatase (EC 3.1.3.73), encoded by thep:DYI95_010310 or cazo:G3A45_05480.
- O2 + 4 H+ + 4 Fe2+ <=> 4 fe3 + 2 H2O in the cytosol. Ferroxidase, Iron Ii:Oxygen Oxidoreductase (EC 1.16.3.1), encoded by saci:Sinac_7157 or cth:Cthe_3040.
- ATP + L-Threonine <=> L-Threonine phosphate + ADP + H+ in the cytosol. threonine-phosphate synthase (EC 2.7.1.-, 2.7.1.177), encoded by cfm:BJL90_05860.
- L-Threonine phosphate + H+ => CO2 + (R)-1-Aminopropan-2-yl phosphate in the cytosol. L-threonine-O-3-phosphate carboxy-lyase (EC 4.1.1.81), encoded by cad:Curi_c05780.
- L-Glutamate1-semialdehyde <=> 5-Aminolevulinate in the cytosol. (S)-4-Amino-5-oxopentanoate 4,5-aminomutase (EC 5.4.3.8), encoded by nfa:NFA_14400 or cno:NT01CX_0259.
- 2 5-Aminolevulinate => 2 H2O + H+ + Porphobilinogen in the cytosol. 5-Aminolevulinate hydro-lyase(adding 5-aminolevulinate and (EC 4.2.1.24), encoded by psor:RSJ16_16215.
- 4 Porphobilinogen + H2O => 4 NH3 + Hydroxymethylbilane in the cytosol. (4-[2-carboxyethyl]-3-[carboxymethyl]pyrrol-2-yl)methyltransferase (hydrolysing) (EC 2.5.1.61, 4.3.1.8), encoded by roc:HF520_11950.
- Hydroxymethylbilane <=> UroporphyrinogenIII + H2O in the cytosol. Hydroxymethylbilane hydro-lyase(cyclizing) (EC 4.2.1.75), encoded by cdc:CD196_3196 or ial:IALB_0540.
- Protochlorophyllide + H2O + ATP + H+ <=> Chlorophyllide + ADP + Phosphate in the cytosol. Atp-Dependent Ferredoxin:Protochlorophyllide-A 7,8-Oxidoreductase (EC 1.18.-.-, 1.3.7.7), encoded by calt:Cal6303_3520.

Genes: ddf:DEFDS_2032, ctae:BGI42_04245, tbm:BK010_05350, drm:Dred_2881, cad:Curi_c18310, kal:KALB_1452, lgo:JCM16774_2166, cdc:CD196_3196, ial:IALB_0540, str:Sterm_1013, spoa:EQM13_01820, fva:FV113G1_14560, spoa:EQM13_01805, spoa:EQM13_01790, shi:Shel_21220, pth:PTH_0951, fpa:FPR_29210, fpr:FP2_02770, pue:FV140_01735, cad:Curi_c05800, spoa:EQM13_01785, spoa:EQM13_01825, tid:Thein_1998, mka:MK0192, cbar:PATL70BA_0701, cbn:CbC4_2013, salq:SYNTR_1652, thep:DYI95_010310, cazo:G3A45_05480, saci:Sinac_7157, cth:Cthe_3040, gfe:Gferi_02090, cazo:G3A45_04990, salx:SALLE_v1c00930, cbar:PATL70BA_2496, thv:ADU37_CDS17790, cad:Curi_c05770, cfm:BJL90_05860, nfa:NFA_14400, cno:NT01CX_0259, calt:Cal6303_3520, roc:HF520_11950, adg:Adeg_1704, aoe:Clos_2210, cad:Curi_c05780, psor:RSJ16_16215, cazo:G3A45_03385, spoa:EQM13_01775